Menaquinone biosynthesis in Coraliomargarita akajimensis DSM 45221

Class: Quinol/quinone metabolism. Proteins placed by automatic annotation (unreviewed entries).

Sub-pathway: menaquinol from 1,4-dihydroxy-2-naphthoate
Step 1 of 2: 1,4-dihydroxy-2-naphthoate polyprenyltransferase (EC 2.5.1.74). Genes: menA (Caka_1839, D5EKA8)
  an all-trans-polyprenyl diphosphate + 1,4-dihydroxy-2-naphthoate + H(+) = a 2-demethylmenaquinol + CO2 + diphosphate [RHEA:26478]
Step 2 of 2: demethylmenaquinone methyltransferase (EC 2.1.1.163). Genes: menG (Caka_0005, D5EKF3)
  a 2-demethylmenaquinol + S-adenosyl-L-methionine = a menaquinol + S-adenosyl-L-homocysteine + H(+) [RHEA:42640]

Not placed at a step:
Member: 2-succinyl-5-enolpyruvyl-6-hydroxy-3-cyclohexene-1-carboxylic-acid synthase (EC 2.2.1.9). Genes: menD (Caka_0852, D5EQA8)
  isochorismate + 2-oxoglutarate + H(+) = 5-enolpyruvoyl-6-hydroxy-2-succinyl-cyclohex-3-ene-1-carboxylate + CO2 [RHEA:25593]
Member: 1,4-dihydroxy-2-naphthoyl-CoA synthase (EC 4.1.3.36). Genes: menB (Caka_0851, D5EQA7)
  2-succinylbenzoyl-CoA + H(+) = 1,4-dihydroxy-2-naphthoyl-CoA + H2O [RHEA:26562]
